A KEGG organism pathway
Organism: Mycolicibacterium aurum (Prokaryotes > Bacteria > Actinomycetota > Mycolicibacterium)
Genes are placed on KEGG's reference pathway by orthology. The organism may not use every step.

Reaction sequence 1 (genes listed for only part of it)
1. trans-Cinnamate => cis-3-(3-Carboxyethenyl)-3,5-cyclohexadiene-1,2-diol. trans-Cinnamate + Oxygen + NADH + H+ <=> cis-3-(3-Carboxyethenyl)-3,5-cyclohexadiene-1,2-diol + NAD+ (R06783, EC 1.14.12.19). Catalysed by 3-phenylpropionate/trans-cinnamate dioxygenase ferredoxin reductase component: andAa (NCTC10437_00929), thcD_1 (NCTC10437_01004).
2. cis-3-(3-Carboxyethenyl)-3,5-cyclohexadiene-1,2-diol => trans-2,3-Dihydroxycinnamate. Reaction R06785. No gene is listed for this step.
3. From the substrate of step 1: trans-Cinnamate => trans-3-Hydroxycinnamate. Reaction R06781. No gene is listed for this step.
4. trans-3-Hydroxycinnamate => trans-2,3-Dihydroxycinnamate. trans-3-Hydroxycinnamate + Oxygen + NADH + H+ <=> trans-2,3-Dihydroxycinnamate + H2O + NAD+ (R06787, EC 1.14.13.127). Catalysed by 3-(3-hydroxy-phenyl)propionate hydroxylase: mhpA_2 (NCTC10437_01754), mhpA_3 (NCTC10437_03989).
5. trans-2,3-Dihydroxycinnamate => 2-Hydroxy-6-ketononatrienedioate. trans-2,3-Dihydroxycinnamate + Oxygen <=> 2-Hydroxy-6-ketononatrienedioate (R06788, EC 1.13.11.16). Catalysed by 2,3-dihydroxyphenylpropionate 1,2-dioxygenase: mhpB (NCTC10437_03988).
6. 2-Hydroxy-6-ketononatrienedioate => 2-Hydroxy-2,4-pentadienoate. 2-Hydroxy-6-ketononatrienedioate + H2O <=> 2-Hydroxy-2,4-pentadienoate + Fumarate (R06789, EC 3.7.1.14). Catalysed by 2-hydroxy-6-oxonona-2,4-dienedioate hydrolase: mhpC_3 (NCTC10437_03908), hsaD_2 (NCTC10437_03990).
7. 2-Hydroxy-2,4-pentadienoate => 4-Hydroxy-2-oxopentanoate. 2-Hydroxy-2,4-pentadienoate + H2O <=> 4-Hydroxy-2-oxopentanoate (R02601, EC 4.2.1.80). Catalysed by 2-keto-4-pentenoate hydratase: mhpD (NCTC10437_05001).
8. 4-Hydroxy-2-oxopentanoate => Acetaldehyde. Acetaldehyde + Pyruvate <=> 4-Hydroxy-2-oxopentanoate (R00750, EC 4.1.3.39). Catalysed by 4-hydroxy 2-oxovalerate aldolase: mhpE (NCTC10437_01140), bphI_1 (NCTC10437_02746), bphI_2 (NCTC10437_04999).
9. Acetaldehyde <=> Acetyl-CoA. Acetaldehyde + CoA + NAD+ <=> Acetyl-CoA + NADH + H+ (R00228, EC 1.2.1.10). Catalysed by acetaldehyde dehydrogenase: mhpF (NCTC10437_01139), bphJ_1 (NCTC10437_02745), bphJ_2 (NCTC10437_05000).

Further reactions
  Phenylacetyl-CoA => 2-(1,2-Epoxy-1,2-dihydrophenyl)acetyl-CoA. Phenylacetyl-CoA + Oxygen + NADPH + H+ <=> 2-(1,2-Epoxy-1,2-dihydrophenyl)acetyl-CoA + H2O + NADP+ (R09838, EC 1.14.13.149). Catalysed by ring-1,2-phenylacetyl-CoA epoxidase subunit PaaB: NCTC10437_00313.
  2-(1,2-Epoxy-1,2-dihydrophenyl)acetyl-CoA <=> 2-Oxepin-2(3H)-ylideneacetyl-CoA (R09837, EC 5.3.3.18). Catalysed by 2-(1,2-epoxy-1,2-dihydrophenyl)acetyl-CoA isomerase: fcbB1 (NCTC10437_01830), echA8_13 (NCTC10437_03483).
  3-Oxo-5,6-dehydrosuberyl-CoA => 5-Carboxy-2-pentenoyl-CoA. 3-Oxo-5,6-dehydrosuberyl-CoA + CoA <=> 5-Carboxy-2-pentenoyl-CoA + Acetyl-CoA (R09839, EC 2.3.1.223). Catalysed by 2-(1,2-epoxy-1,2-dihydrophenyl)acetyl-CoA isomerase: fcbB1, echA8_13.
  5-Carboxy-2-pentenoyl-CoA => (3S)-3-Hydroxyadipyl-CoA. 5-Carboxy-2-pentenoyl-CoA + H2O <=> (3S)-3-Hydroxyadipyl-CoA (R06942, EC 4.2.1.17). Catalysed by enoyl-CoA hydratase: NCTC10437_01941, echA8_10 (NCTC10437_02580), NCTC10437_03833, echA8_19 (NCTC10437_04408).
  (3S)-3-Hydroxyadipyl-CoA => 3-Oxoadipyl-CoA. (3S)-3-Hydroxyadipyl-CoA + NAD+ <=> 3-Oxoadipyl-CoA + NADH + H+ (R06941, EC 1.1.1.157). Catalysed by 3-hydroxybutyryl-CoA dehydrogenase: fadB2 (NCTC10437_00664), paaH (NCTC10437_05458).
  3-(2,3-Dihydroxyphenyl)propanoate => 2-Hydroxy-6-oxonona-2,4-diene-1,9-dioate. 3-(2,3-Dihydroxyphenyl)propanoate + Oxygen <=> 2-Hydroxy-6-oxonona-2,4-diene-1,9-dioate (R04376, EC 1.13.11.16). Catalysed by 2,3-dihydroxyphenylpropionate 1,2-dioxygenase: mhpB.
  2-Hydroxy-6-oxonona-2,4-diene-1,9-dioate => Succinate + 2-Hydroxy-2,4-pentadienoate. 2-Hydroxy-2,4-pentadienoate + Succinate <=> 2-Hydroxy-6-oxonona-2,4-diene-1,9-dioate + H2O (R02603, EC 3.7.1.14). Catalysed by 2-hydroxy-6-oxonona-2,4-dienedioate hydrolase: mhpC_3, hsaD_2.
  3-(3-Hydroxyphenyl)propanoic acid => 3-(2,3-Dihydroxyphenyl)propanoate. 3-(3-Hydroxyphenyl)propanoic acid + Oxygen + NADH + H+ <=> 3-(2,3-Dihydroxyphenyl)propanoate + H2O + NAD+ (R06786, EC 1.14.13.127). Catalysed by 3-(3-hydroxy-phenyl)propionate hydroxylase: mhpA_2, mhpA_3.
  Phenylpropanoate => cis-3-(Carboxy-ethyl)-3,5-cyclo-hexadiene-1,2-diol. Phenylpropanoate + Oxygen + NADH + H+ <=> cis-3-(Carboxy-ethyl)-3,5-cyclo-hexadiene-1,2-diol + NAD+ (R06782, EC 1.14.12.19). Catalysed by 3-phenylpropionate/trans-cinnamate dioxygenase ferredoxin reductase component: andAa, thcD_1.
  Phenylpyruvate <=> L-Phenylalanine. L-Phenylalanine + 2-Oxoglutarate <=> Phenylpyruvate + L-Glutamate (R00694, EC 2.6.1.9). Catalysed by histidinol-phosphate aminotransferase: hisC (NCTC10437_02651), pat (NCTC10437_05368).
  D-Phenylalanine => Phenylpyruvate. D-Phenylalanine + H2O + Quinone <=> Phenylpyruvate + Ammonia + Hydroquinone (R01374, EC 1.4.5.1). Catalysed by D-amino-acid dehydrogenase: NCTC10437_04503.
  2-Phenylacetamide => Phenylacetic acid. 2-Phenylacetamide + H2O <=> Phenylacetic acid + Ammonia (R02540, EC 3.5.1.4). Catalysed by amidase: nylA_1 (NCTC10437_02065), nylA_2 (NCTC10437_02860), nylA_3 (NCTC10437_03628), nylA_4 (NCTC10437_05593).
  L-Phenylalanine => 2-Phenylacetamide. L-Phenylalanine + Oxygen <=> 2-Phenylacetamide + CO2 (R00698, EC 1.11.1.21). Catalysed by catalase-peroxidase: katG (NCTC10437_02849), katG2 (NCTC10437_03074).
  Phenethylamine <=> Phenylacetaldehyde. Phenethylamine + Oxygen + H2O <=> Phenylacetaldehyde + Ammonia + Hydrogen peroxide (R02613, EC 1.4.3.21, 1.4.3.4). Catalysed by monoamine oxidase: puo_2 (NCTC10437_00930), puo_3 (NCTC10437_01674), puo_5 (NCTC10437_05317); primary-amine oxidase: tynA_1 (NCTC10437_02070), tynA_2 (NCTC10437_03280).
  Phenylethyl alcohol <=> Phenylacetaldehyde. Phenylethyl alcohol + NAD+ <=> Phenylacetaldehyde + NADH + H+ (R02611, EC 1.1.1.90). Catalysed by aryl-alcohol dehydrogenase: xylB_1 (NCTC10437_00117).

Compounds on the reference map, across all species
Pyruvate; Acetyl-CoA; Succinate; L-Phenylalanine; L-Tyrosine; Acetaldehyde; Succinyl-CoA; Fumarate; Phenylpyruvate; trans-Cinnamate; Benzoyl-CoA; Phenylacetyl-CoA; 2-Hydroxy-2,4-pentadienoate; Phenylacetaldehyde; 4-Hydroxyphenylacetate; 3-(2-Hydroxyphenyl)propanoate; trans-2-Hydroxycinnamate; alpha-Oxo-benzeneacetic acid; 3-Oxoadipyl-CoA; D-Phenylalanine; 2-Phenylacetamide; 2-Hydroxy-3-phenylpropenoate; N-Acetyl-L-phenylalanine; 4-Hydroxy-2-oxopentanoate; 3-(2,3-Dihydroxyphenyl)propanoate; Phenylacetylglutamine; 2-Hydroxy-6-oxonona-2,4-diene-1,9-dioate; Phenethylamine; 3-Hydroxyphenylacetate; Phenylacetylglycine; Phenyllactate; Phenylpropanoate; 2-Hydroxyphenylacetate; Phenylethyl alcohol; 2,6-Dihydroxyphenylacetate; Phenylacetic acid; 3-(3-Hydroxyphenyl)propanoic acid; cis-3-(Carboxy-ethyl)-3,5-cyclo-hexadiene-1,2-diol; trans-3-Hydroxycinnamate; cis-3-(3-Carboxyethenyl)-3,5-cyclohexadiene-1,2-diol; trans-2,3-Dihydroxycinnamate; 2-Hydroxy-6-ketononatrienedioate; 5-Carboxy-2-pentenoyl-CoA; (3S)-3-Hydroxyadipyl-CoA; Phenylglyoxylyl-CoA; 3-Oxo-5,6-dehydrosuberyl-CoA; 3-Oxo-5,6-dehydrosuberyl-CoA semialdehyde; 2-Oxepin-2(3H)-ylideneacetyl-CoA; 2-(1,2-Epoxy-1,2-dihydrophenyl)acetyl-CoA; Polyporic acid

The pathway described above: Phenylalanine metabolism - Mycolicibacterium aurum
KEGG pathway mauu00360
Class: Metabolism > Amino acid metabolism

Modules complete in this genome
  Trans-cinnamate degradation, trans-cinnamate => acetyl-CoA (M00545)

Related pathways
  Glycolysis / Gluconeogenesis; Citrate cycle (TCA cycle); Tyrosine metabolism; Benzoate degradation; Phenylalanine, tyrosine and tryptophan biosynthesis; Styrene degradation
